Photosystem I in Sorangium cellulosum So ce56

Genome GCF_000067165.1 (Myxococcota); 3 of 17 orthologous groups present.

- PsaC, Photosystem I reaction center iron-sulfur center subunit VII, PsaC (COG5703): SCE_RS15595 (WP_012235670.1, 111 aa)
- Ycf3, Photosystem I assembly protein Ycf3, contains TPR repeats (COG5713): SCE_RS08510 (WP_012234288.1, 563 aa), SCE_RS17765 (WP_012236099.1, 1419 aa), SCE_RS49630 (WP_012239313.1, 1137 aa)
- Ycf37, Photosystem I assembly protein Ycf37, contains TPR repeats (COG5714): SCE_RS13105 (WP_044964769.1, 259 aa), SCE_RS33060 (WP_157907071.1, 920 aa), SCE_RS33260 (WP_157907076.1, 403 aa), SCE_RS49630 (WP_012239313.1, 1137 aa)
Not found in this genome: PsaA (COG5701), PsaB (COG5702), PsaD (COG5704), PsaE (COG5705), PsaF (COG5706), PsaI (COG5707), PsaJ (COG5708), PsaK (COG5709), PsaL (COG5710), PsaM (COG5711), Ycf4 (COG5712), Ycf33 (COG5715), LHCA5 (COG5743), PsaX (COG5745)
